One subsystem of EMBL GEMs Desulfosporosinus lacus DSM 15449, a genome-scale metabolic model of Desulfosporosinus lacus DSM 15449: 16 reactions and 9 genes.
The model file names no subsystems; reactions are grouped by the subsystem or pathway that their identifiers have in BiGG, VMH, KEGG or MetaCyc, so a group may be only a fragment of its pathway.

- D-Alanyl-D-alanine + H2O → 2 D-Alanine in the cytosol. D-alanine-D-alanine dipeptidase (EC 3.4.13.22), encoded by WP_073029472.1.
- H2O + Three disacharide linked murein units (tetrapeptide crosslinked tetrapeptide (A2pm->D-ala) & tetrapeptide corsslinked tetrapeptide (A2pm->D-ala)) (middle of chain) → Three disacharide linked murein units (tetrapeptide crosslinked tetrapeptide (A2pm->D-ala), one uncrosslinked tetrapaptide) (middle of chain) in the periplasm. Murein D,D-endopeptidase (murein4px4px4p) (periplasm), no gene assigned.
- Three disacharide linked murein units (tetrapeptide crosslinked tetrapeptide (A2pm->D-ala), one uncrosslinked tetrapaptide) (middle of chain) → N-Acetyl-D-glucosamine(anhydrous)N-Acetylmuramyl-tetrapeptide + Two disacharide linked murein units, tetrapeptide corsslinked tetrapeptide (A2pm->D-ala) (middle of chain) in the periplasm. Murein lytic transglycosylase (murein4px4p4p) (periplasm), encoded by WP_073028375.1 or WP_073031858.1.
- N-Acetyl-D-glucosamine(anhydrous)N-Acetylmuramyl-tetrapeptide + H2O → L-alanine-D-glutamate-meso-2,6-diaminoheptanedioate-D-alanine + N-Acetyl-D-glucosamine(anhydrous)N-Acetylmuramic acid in the periplasm. N-Acetyl-D-glucosamine(anhydrous)N-Acetylmuramyl-tetrapeptide amidase (periplasm), encoded by WP_073032098.1.
- L-alanine-D-glutamate-meso-2,6-diaminoheptanedioate-D-alanine + H2O → L-alanine-D-glutamate-meso-2,6-diaminoheptanedioate + D-Alanine in the periplasm. Tetrapeptide L,D-carboxypeptidase (periplasm), no gene assigned.
- ATP [cytosol] + H2O [cytosol] + L-alanine-D-glutamate-meso-2,6-diaminoheptanedioate [periplasm] → L-alanine-D-glutamate-meso-2,6-diaminoheptanedioate [cytosol] + ADP [cytosol] + H+ [cytosol] + Phosphate [cytosol]. Tripeptide (LalaDgluMdap) transport via ABC system (periplasm), no gene assigned.
- L-alanine-D-glutamate-meso-2,6-diaminoheptanedioate + H2O → Meso-2,6-Diaminoheptanedioate + L-alanine-D-glutamate in the cytosol. L-alanyl-gamma-D-glutamyl-meso-diaminopimelate hydrolase, encoded by WP_073031577.1.
- L-alanine-D-glutamate ⇌ L-alanine-L-glutamate in the cytosol. L-alanyl-gamma-glutamate epimerase (EC 5.1.1.20), no gene assigned.
- L-alanine-L-glutamate + H2O → L-Alanine + L-Glutamate in the cytosol. L-alanyl-gamma-L-glutamate peptidase (EC 3.4.13.18), encoded by WP_073030007.1.
- H2O + Two disacharide linked murein units, tetrapeptide corsslinked tetrapeptide (A2pm->D-ala) (middle of chain) → Two linked disacharide tetrapeptide murein units (uncrosslinked, middle of chain) in the periplasm. Murein D,D-endopeptidase (murein4px4p) (periplasm), no gene assigned.
- Two linked disacharide tetrapeptide murein units (uncrosslinked, middle of chain) → 2 N-Acetyl-D-glucosamine(anhydrous)N-Acetylmuramyl-tetrapeptide in the periplasm. Murein lytic transglycosylase (murein4p4p) (periplasm), encoded by WP_073028375.1 or WP_073031858.1.
- H2O + Two disacharide linked murein units, tripeptide crosslinked tripeptide (A2pm->A2pm) (middle of chain) → Two linked disacharide tripeptide murein units (uncrosslinked, middle of chain) in the periplasm. Murein L,D-endopeptidase (murein3px3p) (periplasm), encoded by WP_073027575.1 or WP_073032082.1 or WP_073032100.1.
- Two linked disacharide tripeptide murein units (uncrosslinked, middle of chain) → 2 N-Acetyl-D-glucosamine(anhydrous)N-Acetylmuramyl-tripeptide in the periplasm. Murein lytic transglycosylase (murein3p3p) (periplasm), encoded by WP_073028375.1 or WP_073031858.1.
- N-Acetyl-D-glucosamine(anhydrous)N-Acetylmuramyl-tripeptide + H2O → L-alanine-D-glutamate-meso-2,6-diaminoheptanedioate + N-Acetyl-D-glucosamine(anhydrous)N-Acetylmuramic acid in the periplasm. N-Acetyl-D-glucosamine(anhydrous)N-Acetylmuramyl-tripeptide amidase (periplasm), encoded by WP_073032098.1.
- H2O + Two disacharide linked murein units, pentapeptide corsslinked tripeptide (A2pm->A2pm) (middle of chain) → Two linked disacharide pentapeptide and tripeptide murein units (uncrosslinked, middle of chain) in the periplasm. Murein L,D-endopeptidase (murein5px3p) (periplasm), encoded by WP_073027575.1 or WP_073032082.1 or WP_073032100.1.
- Two linked disacharide tetrapeptide and tripeptide murein units (uncrosslinked, middle of chain) → N-Acetyl-D-glucosamine(anhydrous)N-Acetylmuramyl-tripeptide + N-Acetyl-D-glucosamine(anhydrous)N-Acetylmuramyl-tetrapeptide in the periplasm. Murein lytic transglycosylase (murein4p3p) (periplasm), encoded by WP_073028375.1 or WP_073031858.1.

Subsystem: Murein Recycling